Coenzyme metabolism > prenylquinone biosynthesis > accessory protein activities
Cenchrus purpureus, MapMan bin assignment (PLAZA 5.0)

Identifier: 7.8.5
Parent bin: Coenzyme metabolism > prenylquinone biosynthesis
Child terms with annotated genes: Coenzyme metabolism > prenylquinone biosynthesis > accessory protein activities > accessory protein (COQ4) (2); Coenzyme metabolism > prenylquinone biosynthesis > accessory protein activities > ABC1-type kinase (COQ8) (2); Coenzyme metabolism > prenylquinone biosynthesis > accessory protein activities > accessory protein (COQ9) (3)

Coenzyme metabolism > prenylquinone biosynthesis > accessory protein activities > accessory protein (COQ4) (2):
GWHGAORA020938 GWHGAORA063592

Coenzyme metabolism > prenylquinone biosynthesis > accessory protein activities > ABC1-type kinase (COQ8) (2):
GWHGAORA032818, GWHGAORA042199

Coenzyme metabolism > prenylquinone biosynthesis > accessory protein activities > accessory protein (COQ9) (3):
- GWHGAORA027820
- GWHGAORA027859
- GWHGAORA056284
